Ether lipid metabolism - Harmonia axyridis (harlequin ladybird)
KEGG pathway haxr00565
Organism: Harmonia axyridis (harlequin ladybird) (Eukaryotes > Animals > Insects > Coleoptera)
The steps and any description are KEGG's general ones. This genome's genes are matched to them by orthology.
Only part of this genome's gene assignments is listed here.
Class: Metabolism > Lipid metabolism

[Reactions]
* 1-(1-Alkenyl)-sn-glycero-3-phosphocholine => sn-Glycero-3-phosphocholine. 1-(1-Alkenyl)-sn-glycero-3-phosphocholine + H2O <=> Aldehyde + sn-Glycero-3-phosphocholine (R02745, EC 3.3.2.2). Catalysed by alkenylglycerophosphocholine hydrolase: 123685455.
* sn-Glycero-3-phosphoethanolamine => 1-(1-Alkenyl)-sn-glycero-3-phosphoethanolamine. 1-(1-Alkenyl)-sn-glycero-3-phosphoethanolamine + H2O <=> Aldehyde + sn-Glycero-3-phosphoethanolamine (R03415, EC 3.3.2.2). Catalysed by alkenylglycerophosphocholine hydrolase: 123685455.
* O-1-Alk-1-enyl-2-acyl-sn-glycero-3-phosphoethanolamine => 1-(1-Alkenyl)-sn-glycero-3-phosphoethanolamine. O-1-Alk-1-enyl-2-acyl-sn-glycero-3-phosphoethanolamine + H2O <=> 1-(1-Alkenyl)-sn-glycero-3-phosphoethanolamine + Carboxylate (R07379, EC 3.1.1.4). Catalysed by phospholipase B1, membrane-associated: 123671152; calcium-independent phospholipase A2: iPLA2-VIA (123674055).
* O-1-Alk-1-enyl-2-acyl-sn-glycero-3-phosphoethanolamine => 2-Acyl-1-(1-alkenyl)-sn-glycero-3-phosphate. O-1-Alk-1-enyl-2-acyl-sn-glycero-3-phosphoethanolamine + H2O <=> 2-Acyl-1-(1-alkenyl)-sn-glycero-3-phosphate + Ethanolamine (R07385, EC 3.1.4.4). Catalysed by phospholipase D1/2: 123685396; phospholipase D3/4: 123672701.
* 2-Acetyl-1-alkyl-sn-glycero-3-phosphocholine => 1-Organyl-2-lyso-sn-glycero-3-phosphocholine. 2-Acetyl-1-alkyl-sn-glycero-3-phosphocholine + H2O <=> 1-Organyl-2-lyso-sn-glycero-3-phosphocholine + Acetate (R04452, EC 3.1.1.47). Catalysed by platelet-activating factor acetylhydrolase: 123682102; platelet-activating factor acetylhydrolase IB subunit alpha: Lis-1 (123682985).
* 1-Organyl-2-lyso-sn-glycero-3-phosphocholine => 2-Acetyl-1-alkyl-sn-glycero-3-phosphocholine. Acetyl-CoA + 1-Organyl-2-lyso-sn-glycero-3-phosphocholine <=> CoA + 2-Acetyl-1-alkyl-sn-glycero-3-phosphocholine (R03437, EC 2.3.1.67). Catalysed by lysophosphatidylcholine acyltransferase / lyso-PAF acetyltransferase: 123672312.
* 1-Organyl-2-lyso-sn-glycero-3-phosphocholine => 1-Radyl-2-acyl-sn-glycero-3-phosphocholine. Acyl-CoA + 1-Organyl-2-lyso-sn-glycero-3-phosphocholine <=> CoA + 1-Radyl-2-acyl-sn-glycero-3-phosphocholine (R03438, EC 2.3.1.23). Catalysed by lysophosphatidylcholine acyltransferase / lyso-PAF acetyltransferase: 123672312.
* 1-Radyl-2-acyl-sn-glycero-3-phosphocholine => 1-Organyl-2-lyso-sn-glycero-3-phosphocholine. 1-Radyl-2-acyl-sn-glycero-3-phosphocholine + H2O <=> 1-Organyl-2-lyso-sn-glycero-3-phosphocholine + Carboxylate (R07387, EC 3.1.1.4). Catalysed by phospholipase B1, membrane-associated: 123671152; calcium-independent phospholipase A2: iPLA2-VIA.
* 2-Acyl-1-alkyl-sn-glycero-3-phosphate => 1-Alkyl-2-acylglycerol. 2-Acyl-1-alkyl-sn-glycero-3-phosphate + H2O <=> 1-Alkyl-2-acylglycerol + Orthophosphate (R04162, EC 3.1.3.4). Catalysed by phospholipid phosphatase: 123679821.
* 1-Alkyl-2-acylglycerophosphoethanolamine => O-1-Alk-1-enyl-2-acyl-sn-glycero-3-phosphoethanolamine. 1-Alkyl-2-acylglycerophosphoethanolamine + 2 Ferrocytochrome b5 + Oxygen + 2 H+ <=> O-1-Alk-1-enyl-2-acyl-sn-glycero-3-phosphoethanolamine + 2 Ferricytochrome b5 + 2 H2O (R04571, EC 1.14.19.77). Catalysed by plasmanylethanolamine desaturase: Kua (123679147).
* Acylglycerone phosphate => O-Alkylglycerone phosphate. Acylglycerone phosphate + Long-chain alcohol <=> O-Alkylglycerone phosphate + Long-chain acid anion (R04311, EC 2.5.1.26). Catalysed by alkyldihydroxyacetonephosphate synthase: 123681691.
